L-methionine biosynthesis via de novo pathway in Ehrlichia muris AS145

Class: Amino-acid biosynthesis. Proteins placed by automatic annotation (unreviewed entries).

Sub-pathway: L-homoserine from L-aspartate
Step 1 of 3: aspartate kinase (EC 2.7.2.4). Genes: EMUR_04105 (V9R9R2)
  L-aspartate + ATP = 4-phospho-L-aspartate + ADP [RHEA:23776]
Step 2 of 3: aspartate-semialdehyde dehydrogenase (EC 1.2.1.11). Genes: asd (EMUR_04775, V9R749)
  L-aspartate 4-semialdehyde + phosphate + NADP(+) = 4-phospho-L-aspartate + NADPH + H(+) [RHEA:24284]
